# Thiamine metabolism - Helicobacter hepaticus
KEGG pathway hhe00730
Organism: Helicobacter hepaticus (Prokaryotes > Bacteria > Campylobacterota > Helicobacter)
Genes are placed on KEGG's reference pathway by orthology. The organism may not use every step.
Class: Metabolism > Metabolism of cofactors and vitamins

Thiamine biosynthesis, archaea, AIR (+ NAD+) => TMP/TPP (module M00896, partly present)
(1) Glycine + NAD+ => ADP-5-ethyl-4-methylthiazole-2-carboxylate. Reaction R12026. No gene is listed for this step.
(2) ADP-5-ethyl-4-methylthiazole-2-carboxylate => 2-(2-Carboxy-4-methylthiazol-5-yl)ethyl phosphate. Reaction R10711. No gene is listed for this step.
(3) New starting compound: Aminoimidazole ribotide => 4-Amino-2-methyl-5-(phosphooxymethyl)pyrimidine. Aminoimidazole ribotide + S-Adenosyl-L-methionine <=> 4-Amino-2-methyl-5-(phosphooxymethyl)pyrimidine + 5'-Deoxyadenosine + L-Methionine + Formate + CO (R03472, EC 4.1.99.17). Catalysed by phosphomethylpyrimidine synthase: thiC (HH_1581).
(4) 4-Amino-2-methyl-5-(phosphooxymethyl)pyrimidine => 4-Amino-5-hydroxymethyl-2-methylpyrimidine diphosphate. Reaction R04509. No gene is listed for this step.
(5) 4-Amino-5-hydroxymethyl-2-methylpyrimidine diphosphate + 2-(2-Carboxy-4-methylthiazol-5-yl)ethyl phosphate => Thiamin monophosphate. 4-Amino-5-hydroxymethyl-2-methylpyrimidine diphosphate + 2-(2-Carboxy-4-methylthiazol-5-yl)ethyl phosphate <=> Thiamin monophosphate + Diphosphate + CO2 (R10712, EC 2.5.1.3). Catalysed by thiamine-phosphate pyrophosphorylase: HH_1498, thiE (HH_1828).
(6) Thiamin monophosphate => Thiamin diphosphate. ATP + Thiamin monophosphate <=> ADP + Thiamin diphosphate (R00617, EC 2.7.4.16). Catalysed by thiamine-monophosphate kinase: thiL (HH_1834).

Further reactions
  1-Deoxy-D-xylulose 5-phosphate + Iminoglycine + Thiocarboxy-[sulfur-carrier protein] => 2-[(2R,5Z)-2-Carboxy-4-methylthiazol-5(2H)-ylidene]ethyl phosphate. 1-Deoxy-D-xylulose 5-phosphate + Iminoglycine + Thiocarboxy-[sulfur-carrier protein] <=> 2-[(2R,5Z)-2-Carboxy-4-methylthiazol-5(2H)-ylidene]ethyl phosphate + Sulfur-carrier protein + 2 H2O (R10247, EC 2.8.1.10). Catalysed by thiazole synthase: thiG (HH_1851).
  4-Amino-5-hydroxymethyl-2-methylpyrimidine diphosphate + 4-Methyl-5-(2-phosphooxyethyl)thiazole => Thiamin monophosphate. 4-Amino-5-hydroxymethyl-2-methylpyrimidine diphosphate + 4-Methyl-5-(2-phosphooxyethyl)thiazole <=> Diphosphate + Thiamin monophosphate (R03223, EC 2.5.1.3). Catalysed by thiamine-phosphate pyrophosphorylase: HH_1498, thiE.
  Thiamin diphosphate => Thiamin triphosphate. Thiamin diphosphate + ADP <=> Thiamin triphosphate + AMP (R11319, EC 2.7.4.3). Catalysed by adenylate kinase: adk (HH_1771).
  D-Glyceraldehyde 3-phosphate + Pyruvate => 1-Deoxy-D-xylulose 5-phosphate. Pyruvate + D-Glyceraldehyde 3-phosphate <=> 1-Deoxy-D-xylulose 5-phosphate + CO2 (R05636, EC 2.2.1.7). Catalysed by 1-deoxy-D-xylulose-5-phosphate synthase: dxs (HH_0608).
  [Enzyme]-cysteine + L-Cysteine => [Enzyme]-S-sulfanylcysteine. [Enzyme]-cysteine + L-Cysteine <=> [Enzyme]-S-sulfanylcysteine + L-Alanine (R07460, EC 2.8.1.7). Catalysed by cysteine desulfurase: nifS (HH_0564).
